Protein biosynthesis > ribosome biogenesis > small ribosomal subunit (SSU) > SSU proteome > component eS30
Cucumis sativus, MapMan bin assignment (MapMan store resource 536)

Identifier: 17.1.3.1.31
Parent bin: Protein biosynthesis > ribosome biogenesis > small ribosomal subunit (SSU) > SSU proteome

Genes assigned to this bin (2):
- csav3_1g040010
- csav3_2g001630
